EMBL GEMs Paenarthrobacter aurescens TC1, a genome-scale metabolic model of Paenarthrobacter aurescens TC1: subsystems with one or two reactions
The model file names no subsystems; reactions are grouped by the subsystem or pathway that their identifiers have in BiGG, VMH, KEGG or MetaCyc, so a group may be only a fragment of its pathway.

- ATP + 2 H+ + 2-Dehydro-D-gluconate => ADP + 6-Phospho-2-dehydro-D-gluconate in the cytosol. Dehydrogluconokinase (EC 2.7.1.13), encoded by WP_011776655.1.
- Nicotinamide adenine dinucleotide phosphate - reduced + 6-Phospho-2-dehydro-D-gluconate <=> 6-Phospho-D-gluconate + 2 H+ + Nicotinamide adenine dinucleotide phosphate in the cytosol. Phosphogluconate 2 dehydrogenase (EC 1.1.1.43), encoded by WP_011774637.1.
Subsystem: Glycolysis

- Coenzyme A + 3-Oxoadipyl-CoA => Acetyl-CoA + Succinyl-CoA in the cytosol. 3-oxoadipyl-CoA thiolase (EC 2.3.1.174), encoded by WP_011775884.1.
Subsystem: Benzoate degradation

- 4-Aminobutanal + H2O + Nicotinamide adenine dinucleotide phosphate => 4-Aminobutanoate + 2 H+ + Nicotinamide adenine dinucleotide phosphate - reduced in the cytosol. 4-Aminobutyraldehyde:NAD+ oxidoreductase (EC 1.2.1.3), encoded by WP_011777251.1.
Subsystem: Urea cycle and metabolism of amino groups

- N-Acetyl-D-glucosamine 6-phosphate <=> N-Acetyl-D-glucosamine 1-phosphate in the cytosol. Phosphoacetylglucosamine mutase (EC 5.4.2.3), encoded by WP_011775552.1.
Subsystem: Aminosugars metabolism

- Acyl carrier protein + H2O => Apoprotein + H+ + Pantetheine 4'-phosphate in the cytosol. [acyl-carrier-protein] phosphodiesterase (EC 3.1.4.14), encoded by WP_011776084.1.
Subsystem: Vitamins & Cofactor Biosynthesis

- ATP + Coenzyme A + Propionate (n-C3:0) => AMP + Propanoyl-CoA + Diphosphate in the cytosol. Acetyl-CoA synthase (propionate) (EC 6.2.1.17), encoded by WP_011773265.1 or WP_011775975.1 or WP_011777219.1.
- Coenzyme A + Nicotinamide adenine dinucleotide + (S)-Methylmalonate semialdehyde => CO2 + Nicotinamide adenine dinucleotide - reduced + Propanoyl-CoA in the cytosol. (S)-Methylmalonate semialdehyde:NAD+ oxidoreductase (CoA-propanoylating) (EC 1.2.1.27), encoded by WP_011774669.1.
Subsystem: Propanoate metabolism

- DAMP + DATP <=> 2 DADP in the cytosol. Adenylate kinase (d form), encoded by WP_011775577.1 or WP_014922733.1.
- ATP + H+ + Sulfate => Adenosine 5'-phosphosulfate + Diphosphate in the cytosol. Sulfate adenylyltransferase (EC 2.7.7.4), encoded by WP_011775726.1 and WP_011775727.1.
Subsystem: Nucleotides

- 5-amino-1-(5-phospho-D-ribosyl)imidazole + 2 H+ => 4-Amino-5-hydroxymethyl-2-methylpyrimidine + Glycolaldehyde + Phosphate in the cytosol. 4 amino 5 hydroxymethyl 2 methylpyrimidine synthetase, encoded by WP_011777043.1.
Subsystem: Thiamine metabolism

- 5-amino-1-(5-phospho-D-ribosyl)imidazole + H2O => 4-Amino-5-hydroxymethyl-2-methylpyrimidine + Glycolaldehyde + 0.5 O2 + Phosphate in the cytosol. 4 amino 5 hydroxymethyl 2 methylpyrimidine synthetase, encoded by WP_052295500.1.
Subsystem: Coenzymes and prosthetic groups

- 5-amino-1-(5-phospho-D-ribosyl)imidazole + CO2 <=> 5-amino-1-(5-phospho-D-ribosyl)imidazole-4-carboxylate + H+ in the cytosol. Phosphoribosylaminoimidazole carboxylase (EC 4.1.1.21), encoded by (WP_011773581.1 and WP_011774036.1) or (WP_011774035.1 and WP_011774036.1).
Subsystem: IMP Biosynthesis

- Allantoin [extracellular space] + H+ [extracellular space] <=> Allantoin [cytosol] + H+ [cytosol]. Allantoin transport in via proton symport, encoded by WP_011776011.1.
- ATP + IDP => ADP + ITP in the cytosol. Nucleoside diphosphate kinase  ATPIDP (EC 2.7.4.6), encoded by WP_014922034.1.
Subsystem: Purine metabolism

- 2-Demethylmenaquinone 8 + S-Adenosyl-L-methionine + H+ => S-Adenosyl-L-homocysteine + Menaquinol 8 in the cytosol. S-adenosylmethione:2-demthylmenaquinone methyltransferase (menaquinone 8), encoded by WP_011775737.1.
Subsystem: Ubiquinone Biosynthesis

- 199 H2O + Amylose (n=300 repeat units, alpha-1,4-glc) => 100 D-Glucose + 100 Maltose in the extracellular space. Amylose hydrolysis by alpha-1,4-amylase, encoded by WP_043805816.1.
Subsystem: Starch metabolism

- ATP [cytosol] + H2O [cytosol] + L-Arginine [extracellular space] => ADP [cytosol] + L-Arginine [cytosol] + H+ [cytosol] + Phosphate [cytosol]. L-arginine transport via ABC system (EC 3.6.3.21), encoded by WP_011775398.1 and WP_011775739.1 and WP_011775741.1.
Subsystem: ATP-driven transport

- Betaine aldehyde + H2O + Nicotinamide adenine dinucleotide => Glycine betaine + 2 H+ + Nicotinamide adenine dinucleotide - reduced in the cytosol. Betaine-aldehyde dehydrogenase (EC 1.2.1.8), encoded by WP_011774614.1 or WP_043805738.1.
- Glycine + H+ + Lipoylprotein => CO2 + S Aminomethyldihydrolipoylprotein in the cytosol. Glycine-cleavage complex (EC 1.4.4.2), encoded by WP_043806687.1.
Subsystem: Glycine, serine and threonine metabolism

- Betaine aldehyde + H2O + Nicotinamide adenine dinucleotide phosphate => Glycine betaine + 2 H+ + Nicotinamide adenine dinucleotide phosphate - reduced in the cytosol. Betaine-aldehyde dehydrogenase (EC 1.2.1.8), encoded by WP_011774614.1 or WP_043805738.1.
- H2O + Choline sulfate => Choline + H+ + Sulfate in the cytosol. CHOLINE-SULFATASE-RXN (EC 3.1.6.6), encoded by WP_011774439.1.
Subsystem: Alternate Carbon and Nitrogen source, Amines and Polyamines Metabolism

- Choline + Nicotinamide adenine dinucleotide => Betaine aldehyde + H+ + Nicotinamide adenine dinucleotide - reduced in the cytosol. Choline dehydrogenase (EC 1.1.1.1), encoded by WP_011773268.1 or WP_011773405.1 or WP_011776221.1.
Subsystem: Other Amino Acid Metabolism

- ATP [cytosol] + H2O [cytosol] + Choline sulfate [periplasm] => ADP [cytosol] + H+ [cytosol] + Phosphate [cytosol] + Choline sulfate [cytosol]. Choline sulfate ABC transporter, encoded by WP_011773398.1 and WP_011773400.1 and WP_011773936.1.
Subsystem: Transport, ABC system

- CTP + H+ + H2O => Ammonium + UTP in the cytosol. DCTP deaminase (EC 3.5.4.13), encoded by dcd.
Subsystem: Pyrimidine metabolism

- 2-Dehydro-3-deoxy-D-gluconate [extracellular space] + H+ [extracellular space] <=> 2-Dehydro-3-deoxy-D-gluconate [cytosol] + H+ [cytosol]. 2-dehydro-3-deoxy-D-gluconate transport via proton symport, reversible, encoded by WP_011774598.1.
- H+ [extracellular space] + D-Sorbitol [extracellular space] => H+ [cytosol] + D-Sorbitol [cytosol]. D sorbitol transport in via proton symport, no gene assigned.
Subsystem: Secondary transporters

- (S)-Dihydroorotate + Menaquinone 6 <=> Orotate + Menaquinol 6 in the cytosol. DHORD3 (EC 1.3.3.1), encoded by WP_014921949.1.
Subsystem: UTP/CTP de novo Synthesis

- Coenzyme A + 2 H2O + 1,2-Dihydroxy-1,2-dihydrophenylacetyl-CoA => (3S)-3-Hydroxyadipyl-CoA + Acetyl-CoA + H+ + H2 in the cytosol. 1,2-Dihydroxy-1,2-dihydrophenylacetyl-CoA Hydratase/Isomerase/Ketothiolase complex, encoded by WP_011775846.1 and WP_011775884.1 and WP_043806285.1.
Subsystem: Phenylacetyl-CoA pathway

- GTP + 3 H2O => Formate + 2 H+ + Diphosphate + 2 5 Diamino 6 hydroxy 4 5 phosphoribosylamino pyrimidine in the cytosol. GTP cyclohydrolase II, encoded by WP_014921427.1 or WP_014921428.1.
- H+ + H2O + 2 5 Diamino 6 hydroxy 4 5 phosphoribosylamino pyrimidine => 5-Amino-6-(5'-phosphoribosylamino)uracil + Ammonium in the cytosol. Diaminohydroxyphosphoribosylaminopyrimidine deaminase, encoded by WP_011774522.1.
Subsystem: Riboflavin metabolism

- Formate + Nicotinamide adenine dinucleotide => CO2 + Nicotinamide adenine dinucleotide - reduced in the cytosol. Formate dehydrogenase (EC 1.2.1.2), encoded by WP_011773237.1 and WP_011773760.1.
Subsystem: Methane metabolism

- 5,6,7,8-Tetrahydrofolate + S Aminomethyldihydrolipoylprotein => 5,10-Methylenetetrahydrofolate + Ammonium + Dihydrolipolprotein in the cytosol. Glycine cleavage complex (EC 2.1.2.10), encoded by WP_011776602.1.
Subsystem: One carbon pool by folate

- 3 H2O + Beta-1,3/1,4-glucan (Barley, n=4, Glc beta1->3,4 Glc) => 4 D-Glucose in the cytosol. Glucan hydrolysis by beta-1,4- and beta-1,3 glucosidase, encoded by WP_011773527.1 or WP_011773874.1 or WP_011774592.1.
- 5 H2O + Beta-1,3/1,4-glucan (Barley, n=6, Glc beta1->3,4 Glc) => 6 D-Glucose in the cytosol. Glucan hydrolysis by beta-1,4- and beta-1,3 glucosidase, encoded by WP_011773527.1 or WP_011773874.1 or WP_011774592.1.
Subsystem: Glucan Metabolism

- Glycolate + O2 => Glyoxylate + Hydrogen peroxide in the cytosol. Glycolate oxidase (EC 1.1.3.15), encoded by WP_011773660.1.
- Glyoxylate + H2O + Nicotinamide adenine dinucleotide => 2 H+ + Nicotinamide adenine dinucleotide - reduced + Oxalate in the cytosol. Glyoxylate oxidase, encoded by WP_011777161.1 or WP_011777251.1.
Subsystem: Glyoxylate and dicarboxylate metabolism

- 1124 H2O + Glycogen (n=1500 repeat units) (glc alpha 1,4/6 glc) => 750 D-Glucose + 375 Maltose in the extracellular space. Glycogen hydrolysis by samylases, encoded by WP_043805816.1.
Subsystem: Glycogen Metabolism

- 2 Reduced glutathione + Hydrogen peroxide => Oxidized glutathione + 2 H2O in the cytosol. Glutathione peridoxase (EC 1.11.1.9), encoded by WP_011773427.1.
Subsystem: Glutathione metabolism

- 3-hydroxycinnamic acid [extracellular space] + H+ [extracellular space] <=> 3-hydroxycinnamic acid [cytosol] + H+ [cytosol]. 3-hydroxycinnamic acid transport via proton symport, reversible, encoded by WP_014920709.1.
- 3-(3-hydroxy-phenyl)propionate [extracellular space] + H+ [extracellular space] <=> 3-(3-hydroxy-phenyl)propionate [cytosol] + H+ [cytosol]. 3-(3-hydroxyphenyl)propionate transport via proton symport, reversible, encoded by WP_014920709.1.
Subsystem: Putative Transporters

- Hydroxymethylglutaryl CoA => Acetoacetate + Acetyl-CoA in the cytosol. Hydroxymethylglutaryl-CoA lyase (EC 4.1.3.4), encoded by WP_011776739.1.
Subsystem: Terpenoid backbone biosynthesis

- H+ [extracellular space] + Isocitrate [extracellular space] <=> H+ [cytosol] + Isocitrate [cytosol]. Isocitrate transport inout via proton symport, encoded by WP_011774167.1.
Subsystem: ICIT transport

- Acetyl-CoA + 20 H+ + 7 Malonyl-CoA + 14 Nicotinamide adenine dinucleotide phosphate - reduced => 7 CO2 + 8 Coenzyme A + 6 H2O + Hexadecanoate (n-C16:0) + 14 Nicotinamide adenine dinucleotide phosphate in the cytosol. B-ketoacyl synthetase (palmitate, n-C16:0) (EC 2.3.1.85), encoded by WP_011774687.1 and WP_043806151.1.
Subsystem: Fatty acid elongation

- Potassium [cytosol] + H+ [extracellular space] => H+ [cytosol] + Potassium [extracellular space]. Potassium transport out via proton antiport, encoded by WP_011776289.1 or WP_011776292.1 or WP_011776293.1 or WP_011776294.1 or WP_011776297.1.
- Nitrite [cytosol] => Nitrite [extracellular space]. Nitrite transport, extracellular, encoded by WP_011774129.1.
Subsystem: Channel-type facilitator

- D-Lactate + Menaquinone 6 => Pyruvate + Menaquinol 6 in the cytosol. LDH D1, no gene assigned.
Subsystem: Respiratory chain

- H2O + Laminaribiose => 2 D-Glucose in the cytosol. Laminaribiase, encoded by WP_011773874.1 or WP_011774592.1.
- 14 H2O + Laminarin (n=30 repeat units, beta -1,3 glc) => 15 Laminaribiose in the extracellular space. Laminarinase (extracellular), encoded by WP_011773527.1.
Subsystem: Laminarine Metabolism

- H+ + Nicotinamide adenine dinucleotide phosphate - reduced + 0.5 O2 => H2O + Nicotinamide adenine dinucleotide phosphate in the cytosol. Mehler reaction (EC 1.6.3.2), encoded by WP_011773370.1.
Subsystem: Photosynthesis

- D-Glucose 6-phosphate => 1D-myo-Inositol 1-phosphate in the cytosol. Myo Inositol 1 phosphate synthase (EC 5.5.1.4), encoded by WP_011773494.1 or WP_011775542.1.
Subsystem: Inositol phosphate metabolism

- Coenzyme A + Nicotinamide adenine dinucleotide + Propanal <=> H+ + Nicotinamide adenine dinucleotide - reduced + Propanoyl-CoA in the cytosol. Methylmalonate-semialdehyde dehydrogenase (propanol) (EC 1.2.1.87), encoded by WP_011773255.1.
Subsystem: 1 2 Propanediol Catabolism

- Coenzyme A + Malonate semialdehyde + Nicotinamide adenine dinucleotide => Acetyl-CoA + CO2 + Nicotinamide adenine dinucleotide - reduced in the cytosol. Methylmalonate-semialdehyde dehydrogenase (malonic semialdehyde) (EC 1.2.1.27), encoded by WP_011773255.1 or WP_011774669.1.
Subsystem: Inositol Metabolism

- Maltoheptaose => Maltooligosyltrehalose in the cytosol. MOTS, encoded by WP_011775545.1.
- H2O + Maltooligosyltrehalose => Maltopentaose + Trehalose in the cytosol. MOTH, encoded by WP_011775544.1.
Subsystem: Sugar Metabolism

- Flavin adenine dinucleotide reduced + 2 Nicotinamide adenine dinucleotide + Ferredoxin (reduced form 4:2) <=> Flavin adenine dinucleotide oxidized + 2 Nicotinamide adenine dinucleotide - reduced + Ferredoxin (oxidized form 4:2) in the cytosol. NAD:FAD oxidoreductase, encoded by WP_011775379.1 and WP_043470457.1.
- Flavin adenine dinucleotide reduced + Ubiquinone => Flavin adenine dinucleotide oxidized + Ubiquinol in the cytosol. Succinate dehydrogenase cytochrome b, encoded by WP_043806437.1.
Subsystem: Energy Metabolism

- H+ + Nicotinate + 5-Phospho-alpha-D-ribose 1-diphosphate => Nicotinate D-ribonucleotide + Diphosphate in the cytosol. NAPRTase (EC 2.4.2.11), encoded by WP_011775238.1.
Subsystem: Nicotinate and nicotinamide metabolism

- H+ + Ammonia <=> Ammonium in the cytosol. Ammomnium proton dissociation, spontaneous (no gene).
Subsystem: Other

- ATP + H2O => ADP + H+ + Phosphate in the cytosol. Nucleoside-triphosphatase (ATP) (EC 3.6.4.9), encoded by WP_011774860.1 or WP_011775469.1 or WP_011776209.1.
- ATP + H2O => ADP + H+ + Phosphate in the cytosol. ATP maintenance requirement (EC 3.6.1.15, 3.6.1.3, 3.6.1.5), spontaneous (no gene).
Subsystem: Biomass and maintenance functions

- H+ + Oxalate => CO2 + Formate in the cytosol. Oxalate decarboxylase (EC 4.1.1.2), no gene assigned.
Subsystem: Photorespiration/Glyoxylate Degredation

- H+ + Pyruvate + Lipoamide => CO2 + S-Acetyldihydrolipoamide in the cytosol. Pyruvate dehydrogenase (lipoamide) (EC 1.2.4.1), encoded by WP_011774235.1 and WP_043806260.1.
- Coenzyme A + S-Acetyldihydrolipoamide <=> Acetyl-CoA + Dihydrolipoamide in the cytosol. Pyruvate dehydrogenase (dihydrolipoamide) reversible (EC 2.3.1.12), encoded by WP_011776493.1.
Subsystem: Gluconeogenesis

- H2 + O2 + Phenylacetyl-CoA => 1,2-Dihydroxy-1,2-dihydrophenylacetyl-CoA in the cytosol. Phenylacetyl-CoA oxygenase/reductase, encoded by WP_011775847.1 and WP_011775848.1 and WP_011775849.1 and WP_011775850.1 and WP_011775851.1.
Subsystem: Phenylalanine metabolism

- ATP + Diphosphate => ADP + Inorganic triphosphate in the cytosol. Polyphosphate kinase, encoded by WP_011775630.1 or WP_043806203.1.
- ATP + Phosphate => ADP + Diphosphate in the cytosol. Polyphosphate kinase, encoded by WP_043806203.1.
Subsystem: Respiration

- D-4'-Phosphopantothenate + ATP + L-Cysteine => N-((R)-4-Phosphopantothenoyl)-L-cysteine + AMP + H+ + Diphosphate in the cytosol. 4'-Phosphopantothenate:L-cysteine ligase (EC 6.3.2.5), encoded by WP_011774944.1.
Subsystem: CoA Biosynthesis

- H2O + Raffinose => D-Fructose + Melibiose in the cytosol. Raffinose hydrolyzing enzyme (EC 3.2.1.26), encoded by WP_011774647.1.
Subsystem: Raffinose Metabolism

- H2O + Raffinose => D-Fructose + Melibiose in the periplasm. Raffinose hydrolase (EC 3.2.1.26), encoded by WP_011774647.1.
Subsystem: Alternate Carbon source

- Isochorismate + Succinic semialdehyde => 2-Succinyl-6-hydroxy-2,4-cyclohexadiene-1-carboxylate + Pyruvate in the cytosol. SHCHCS, encoded by WP_011775743.1.
- Fe2+ + Sirohydrochlorin 2 => 2 H+ + Siroheme in the cytosol. SHCHF2, encoded by WP_043806247.1.
Subsystem: Cofactor Metabolism

- D-Fructose 6-phosphate + UDPglucose => H+ + Sucrose 6-phosphate + UDP in the cytosol. Sucrose phosphate synthase (EC 2.4.1.14), no gene assigned.
Subsystem: Glycogen and sucrose metabolism

- H+ + Nicotinamide adenine dinucleotide phosphate - reduced + Succinyl-CoA <=> Coenzyme A + Nicotinamide adenine dinucleotide phosphate + Succinic semialdehyde in the cytosol. Succinyl-coA reductase (NADPH) (EC 1.2.1.76), encoded by WP_011773406.1.
Subsystem: Oxidoreduction of electron transfer metabolites

- DTDP-L-rhamnose + Nicotinamide adenine dinucleotide phosphate <=> DTDP-4-dehydro-6-deoxy-L-mannose + H+ + Nicotinamide adenine dinucleotide phosphate - reduced in the cytosol. DTDP-4-dehydrorhamnose reductase (EC 1.1.1.133), encoded by WP_011775789.1.
Subsystem: Lipopolysaccharide biosynthesis

- Hydrogen peroxide + Reduced thioredoxin => 2 H2O + Oxidized thioredoxin in the cytosol. Hydrogen peroxide reductase (thioredoxin) (EC 1.11.1.16), encoded by (WP_011774574.1 and WP_014922117.1) or (WP_014922117.1 and WP_014923339.1).
Subsystem: Cofactor and Prosthetic Group Metabolism

- 2-Oxoglutarate + L-Tryptophan <=> L-Glutamate + Indolepyruvate in the cytosol. Tryptophan transaminase (EC 2.6.1.27), encoded by WP_011774276.1 or WP_011776058.1 or WP_011776487.1.
Subsystem: Tryptophan metabolism

- 2 H+ + H2O + Urea => CO2 + 2 Ammonium in the cytosol. Urease (EC 3.5.1.5), encoded by (WP_011772983.1 and WP_011772984.1 and WP_011772985.1) or (WP_011772983.1 and WP_011772984.1 and WP_011772985.1 and WP_011772986.1 and WP_011772987.1 and WP_011772988.1 and WP_043806466.1).
Subsystem: UREA CYCLE

- 2 H2O + O2 + Urate => Allantoin + CO2 + Hydrogen peroxide in the cytosol. Uricase (EC 1.7.3.3), encoded by WP_011773099.1 and WP_011776010.1 and WP_011776141.1 and WP_011776142.1.
Subsystem: Nucleotides and nucleic acids